Vancomycin resistance - Gloeocapsa sp. PCC 7428
KEGG pathway glp01502
Organism: Gloeocapsa sp. PCC 7428 (Prokaryotes > Bacteria > Cyanobacteriota > Gloeocapsa)
Derived from the reference map by orthology, which does not show that the pathway is active here.
Class: Human Diseases > Drug resistance: antimicrobial

Vancomycin (VCM) is a glycopeptide antibiotic agent that inhibits the synthesis of peptidolgycan in the production of bacterial cell walls. It is active in most Gram-positive bacteria and acts by binding to the D-Ala-D-Ala C-terminus of pentapeptide, thus blocking the addition of subunits to the peptidoglycan backbone. The resistance to VCM was first described among enterococci in the late 1980s in Europe. Subsequently, vancomycin-resistant enteococci (VRE) have been observed in many countries. The genes encoding resistance are carried on plasmids that can tranfer themselves from cell to cell and on tranponsons that can jump from plamids to the chromosome. Up to now, at least six resistance operon types are characterized, namely VanA, VanB, VanC, VanD, VanE and VanG. The VanA and VanB operons are detected on plasmids or in the chromosome, whereas the rest are found in the chromosome. In addition, Streptomyces, which is non-pathogenic, non-glycopeptide-producing actinomycete, also shows high-level resistance to VCM. In Streptomyces, novel genes (vanK and vanJ) are characterized with no counterparts found in the resistance clusters of pathogenic bacteria. The expression of vancomycin resistance pathway is induced by the VanS-VanR two component system, and D-Ala-D-Lac or D-Ala-D-Ser dipsipeptides are formed in place of D-Ala-D-Ala dipeptide. Thus, VCM cannot bind to pentadepsipeptide[D-Lac] or pentadepsipeptide[D-Ser]. The D-Ala-D-Lac variation shows high levels of resistance to VCM, especially in VanA type, wheras the D-Ala-D-Ser variation shows low levels of resistance. The modified pepidoglycan can interact with cross-linking enzymes (PBPs), thus cell wall is successfully formed.

## Genes
* Glo7428_3529: peptidase M15D vanX D-ala-D-ala dipeptidase [K08641; EC 3.4.13.22]
* Glo7428_3886: D-alanine--D-alanine ligase [K01921; EC 6.3.2.4]
* Glo7428_1196: alanine racemase [K01775; EC 5.1.1.1]
* Glo7428_1029: UDP-N-acetylmuramoyl-tripeptide--D-alanyl-D-alanine ligase [K01929; EC 6.3.2.10]
* Glo7428_0014: Phospho-N-acetylmuramoyl-pentapeptide-transferase [K01000; EC 2.7.8.13]
* Glo7428_1336: UDP-N-acetylglucosamine--N-acetylmuramyl-(pentapeptide) pyrophosphoryl-undecaprenol N-acetylglucosamine transferase [K02563; EC 2.4.1.227]
* Glo7428_2606: D-Ala-D-Ala carboxypeptidase [K07260; EC 3.4.17.14]
